Pathway: Selenocompound metabolism - Sulfurospirillum diekertiae SL2-1
KEGG pathway suls00450
Organism: Sulfurospirillum diekertiae SL2-1 (Prokaryotes > Bacteria > Campylobacterota > Sulfurospirillum)
Genes are placed on KEGG's reference pathway by orthology. The organism may not use every step.
Class: Metabolism > Metabolism of other amino acids

## Reactions
  Hydrogen selenide => Selenophosphoric acid. ATP + Hydrogen selenide + H2O <=> AMP + Selenophosphoric acid + Orthophosphate (R03595, EC 2.7.9.3). Catalysed by selenide, water dikinase: Sdiek1_2632.
  L-Seryl-tRNA(Sec) + Selenophosphoric acid => L-Selenocysteinyl-tRNA(Sec). L-Seryl-tRNA(Sec) + Selenophosphoric acid <=> L-Selenocysteinyl-tRNA(Sec) + Orthophosphate (R08219, EC 2.9.1.1). Catalysed by L-seryl-tRNA(Ser) seleniumtransferase: Sdiek1_2693.
  Selenate => Adenylyl selenate. ATP + Selenate <=> Diphosphate + Adenylyl selenate (R04929, EC 2.7.7.4). Catalysed by sulfate adenylyltransferase subunit 1: Sdiek1_2862; sulfate adenylyltransferase subunit 2: Sdiek1_2861; sulfate adenylyltransferase: Sdiek1_2214.
  L-Selenocystathionine => Selenohomocysteine. L-Selenocystathionine + H2O <=> Selenohomocysteine + Ammonia + Pyruvate (R04941, EC 4.4.1.13). Catalysed by cysteine-S-conjugate beta-lyase: Sdiek1_1900.
  Selenohomocysteine => L-Selenomethionine. Selenohomocysteine + 5-Methyltetrahydropteroyltri-L-glutamate <=> L-Selenomethionine + Tetrahydropteroyltri-L-glutamate (R09365, EC 2.1.1.13, 2.1.1.14). Catalysed by 5-methyltetrahydrofolate--homocysteine methyltransferase: Sdiek1_1951; 5-methyltetrahydropteroyltriglutamate--homocysteine methyltransferase: Sdiek1_1162.
  L-Selenomethionine => Selenomethionyl-tRNA(Met). ATP + L-Selenomethionine + tRNA(Met) <=> AMP + Diphosphate + Selenomethionyl-tRNA(Met) (R04773, EC 6.1.1.10). Catalysed by methionyl-tRNA synthetase: Sdiek1_0808.
  Selenite => Hydrogen selenide. Hydrogen selenide + 3 NADP+ + 3 H2O <=> Selenite + 3 NADPH + 5 H+ (R03596, EC 1.8.1.9). Catalysed by thioredoxin reductase (NADPH): Sdiek1_0206, Sdiek1_1676.
  Methylselenic acid => Methaneselenol. 2 NADPH + 2 H+ + Methylselenic acid <=> 2 NADP+ + 2 H2O + Methaneselenol (R09372, EC 1.8.1.9). Catalysed by thioredoxin reductase (NADPH): Sdiek1_0206, Sdiek1_1676.
